Phosphatidylethanolamine biosynthesis in Vreelandella aquamarina

Class: Phospholipid metabolism. Proteins placed by automatic annotation (unreviewed entries).

Sub-pathway: phosphatidylethanolamine from CDP-diacylglycerol
Step 2 of 2: phosphatidylserine decarboxylase (EC 4.1.1.65). Genes: psd (HMEPL2_09690, A0A1N6D4E7)
  a 1,2-diacyl-sn-glycero-3-phospho-L-serine + H(+) = a 1,2-diacyl-sn-glycero-3-phosphoethanolamine + CO2 [RHEA:20828]
